Biosynthesis of various plant secondary metabolites - Providencia sp. TYF-12
KEGG pathway prov00999
Organism: Providencia sp. TYF-12 (Prokaryotes > Bacteria > Enterobacteria > Providencia)
Projected from a reference pathway through KEGG orthologs, so not all of it need apply to this organism.
Only part of this genome's gene assignments is listed here.
Class: Metabolism > Biosynthesis of other secondary metabolites

## Reactions
- L-Methionine => S-Adenosyl-L-methionine. Orthophosphate + Diphosphate + S-Adenosyl-L-methionine <=> ATP + L-Methionine + H2O (R00177, EC 2.5.1.6). Catalysed by S-adenosylmethionine synthetase: metK (ABE954_06805).
